A KEGG organism pathway
Organism: Pseudozyma flocculosa (Eukaryotes > Fungi > Basidiomycetes > Ustilaginomycetes)
Genes are placed on KEGG's reference pathway by orthology. The organism may not use every step.

Reaction sequence 1 (genes listed for only part of it)
(1) 5-Phospho-alpha-D-ribose 1-diphosphate + L-Glutamine => 5-Phosphoribosylamine. 5-Phosphoribosylamine + Diphosphate + L-Glutamate <=> L-Glutamine + 5-Phospho-alpha-D-ribose 1-diphosphate + H2O (R01072, EC 2.4.2.14). Catalysed by amidophosphoribosyltransferase: PFL1_02032.
(2) 5-Phosphoribosylamine => 5'-Phosphoribosylglycinamide. ATP + 5-Phosphoribosylamine + Glycine <=> ADP + Orthophosphate + 5'-Phosphoribosylglycinamide (R04144, EC 6.3.4.13). Catalysed by phosphoribosylamine--glycine ligase / phosphoribosylformylglycinamidine cyclo-ligase: PFL1_03446.
(3) 5'-Phosphoribosylglycinamide => 5'-Phosphoribosyl-N-formylglycinamide. 10-Formyltetrahydrofolate + 5'-Phosphoribosylglycinamide <=> Tetrahydrofolate + 5'-Phosphoribosyl-N-formylglycinamide (R04325, EC 2.1.2.2). Catalysed by phosphoribosylglycinamide formyltransferase: PFL1_06133.
(4) 5'-Phosphoribosyl-N-formylglycinamide => 2-(Formamido)-N1-(5'-phosphoribosyl)acetamidine. ATP + 5'-Phosphoribosyl-N-formylglycinamide + L-Glutamine + H2O <=> ADP + Orthophosphate + 2-(Formamido)-N1-(5'-phosphoribosyl)acetamidine + L-Glutamate (R04463, EC 6.3.5.3). Catalysed by phosphoribosylformylglycinamidine synthase: PFL1_03129.
(5) 2-(Formamido)-N1-(5'-phosphoribosyl)acetamidine => Aminoimidazole ribotide. ATP + 2-(Formamido)-N1-(5'-phosphoribosyl)acetamidine <=> ADP + Orthophosphate + Aminoimidazole ribotide (R04208, EC 6.3.3.1). Catalysed by phosphoribosylamine--glycine ligase / phosphoribosylformylglycinamidine cyclo-ligase: PFL1_03446.
(6) Aminoimidazole ribotide => 5-Carboxyamino-1-(5-phospho-D-ribosyl)imidazole. Reaction R07404. No gene is listed for this step.
(7) 5-Carboxyamino-1-(5-phospho-D-ribosyl)imidazole <=> 1-(5-Phospho-D-ribosyl)-5-amino-4-imidazolecarboxylate. Reaction R07405. No gene is listed for this step.
  Alternative to steps 6-7: Aminoimidazole ribotide <=> 1-(5-Phospho-D-ribosyl)-5-amino-4-imidazolecarboxylate. 1-(5-Phospho-D-ribosyl)-5-amino-4-imidazolecarboxylate <=> Aminoimidazole ribotide + CO2 (R04209, EC 4.1.1.21). Catalysed by phosphoribosylaminoimidazole carboxylase: PFL1_01053.
(8) 1-(5-Phospho-D-ribosyl)-5-amino-4-imidazolecarboxylate <=> 1-(5'-Phosphoribosyl)-5-amino-4-(N-succinocarboxamide)-imidazole. ATP + 1-(5-Phospho-D-ribosyl)-5-amino-4-imidazolecarboxylate + L-Aspartate <=> ADP + Orthophosphate + 1-(5'-Phosphoribosyl)-5-amino-4-(N-succinocarboxamide)-imidazole (R04591, EC 6.3.2.6). Catalysed by phosphoribosylaminoimidazole-succinocarboxamide synthase: PFL1_04428.
(9) 1-(5'-Phosphoribosyl)-5-amino-4-(N-succinocarboxamide)-imidazole <=> 1-(5'-Phosphoribosyl)-5-amino-4-imidazolecarboxamide. 1-(5'-Phosphoribosyl)-5-amino-4-(N-succinocarboxamide)-imidazole <=> Fumarate + 1-(5'-Phosphoribosyl)-5-amino-4-imidazolecarboxamide (R04559, EC 4.3.2.2). Catalysed by adenylosuccinate lyase: PFL1_01756.
(10) 1-(5'-Phosphoribosyl)-5-amino-4-imidazolecarboxamide => 1-(5'-Phosphoribosyl)-5-formamido-4-imidazolecarboxamide. 10-Formyltetrahydrofolate + 1-(5'-Phosphoribosyl)-5-amino-4-imidazolecarboxamide <=> Tetrahydrofolate + 1-(5'-Phosphoribosyl)-5-formamido-4-imidazolecarboxamide (R04560, EC 2.1.2.3). Catalysed by phosphoribosylaminoimidazolecarboxamide formyltransferase / IMP cyclohydrolase: PFL1_01025.
(11) 1-(5'-Phosphoribosyl)-5-formamido-4-imidazolecarboxamide <=> IMP. IMP + H2O <=> 1-(5'-Phosphoribosyl)-5-formamido-4-imidazolecarboxamide (R01127, EC 3.5.4.10). Catalysed by phosphoribosylaminoimidazolecarboxamide formyltransferase / IMP cyclohydrolase: PFL1_01025.

Reaction sequence 2
(1) AMP => IMP. AMP + H2O <=> IMP + Ammonia (R00181, EC 3.5.4.6). Catalysed by AMP deaminase: PFL1_03793.
(2) IMP => Inosine. IMP + H2O <=> Inosine + Orthophosphate (R01126, EC 3.1.3.5). Catalysed by 5'-nucleotidase: PFL1_01095; 5'/3'-nucleotidase: PFL1_06215.
(3) From the substrate of step 1: AMP => Adenosine. AMP + H2O <=> Adenosine + Orthophosphate (R00183, EC 3.1.3.5). Catalysed by 5'-nucleotidase: PFL1_01095; 5'/3'-nucleotidase: PFL1_06215.
(4) Adenosine => Inosine. Adenosine + H2O <=> Inosine + Ammonia (R01560, EC 3.5.4.4). Catalysed by adenosine deaminase CECR1: PFL1_03893.
(5) Inosine <=> Hypoxanthine. Inosine + Orthophosphate <=> Hypoxanthine + alpha-D-Ribose 1-phosphate (R01863, EC 2.4.2.1). Catalysed by purine-nucleoside phosphorylase: PFL1_02002.
(6) Hypoxanthine => Xanthine. Hypoxanthine + NAD+ + H2O <=> Xanthine + NADH + H+ (R01768, EC 1.17.1.4). Catalysed by xanthine dehydrogenase/oxidase: PFL1_06549. Alternatively: Hypoxanthine + Oxygen + H2O <=> Xanthine + Hydrogen peroxide (R01769, EC 1.17.3.2). Catalysed by xanthine dehydrogenase/oxidase: PFL1_06549.
(7) Xanthine => Urate. Xanthine + NAD+ + H2O <=> Urate + NADH + H+ (R02103, EC 1.17.1.4). Catalysed by xanthine dehydrogenase/oxidase: PFL1_06549. Alternatively: Xanthine + H2O + Oxygen <=> Urate + Hydrogen peroxide (R02107, EC 1.17.3.2). Catalysed by xanthine dehydrogenase/oxidase: PFL1_06549.

Reaction sequence 3
(1) IMP => N6-(1,2-Dicarboxyethyl)-AMP. GTP + IMP + L-Aspartate <=> GDP + Orthophosphate + N6-(1,2-Dicarboxyethyl)-AMP (R01135, EC 6.3.4.4). Catalysed by adenylosuccinate synthase: PFL1_06432.
(2) N6-(1,2-Dicarboxyethyl)-AMP => AMP. N6-(1,2-Dicarboxyethyl)-AMP <=> Fumarate + AMP (R01083, EC 4.3.2.2). Catalysed by adenylosuccinate lyase: PFL1_01756.
(3) AMP <=> ADP. ATP + AMP <=> 2 ADP (R00127, EC 2.7.4.3). Catalysed by adenylate kinase: PFL1_00609; adenylate kinase: PFL1_02174. Alternatively: Nucleoside triphosphate + AMP <=> NDP + ADP (R00333, EC 2.7.4.10). Catalysed by nucleoside-triphosphate--adenylate kinase: PFL1_00297.
(4) ADP <=> ATP. ATP + NDP <=> ADP + Nucleoside triphosphate (R00331, EC 2.7.4.6). Catalysed by nucleoside-diphosphate kinase: PFL1_00970, PFL1_03908.

Reaction sequence 4
(1) IMP => Xanthosine 5'-phosphate. IMP + NAD+ + H2O <=> Xanthosine 5'-phosphate + NADH + H+ (R01130, EC 1.1.1.205). Catalysed by IMP dehydrogenase: PFL1_02010.
(2) Xanthosine 5'-phosphate => GMP. ATP + Xanthosine 5'-phosphate + Ammonia <=> AMP + Diphosphate + GMP (R01230, EC 6.3.5.2). Catalysed by GMP synthase (glutamine-hydrolysing): PFL1_00896. Alternatively: ATP + Xanthosine 5'-phosphate + L-Glutamine + H2O <=> AMP + Diphosphate + GMP + L-Glutamate (R01231, EC 6.3.5.2). Catalysed by GMP synthase (glutamine-hydrolysing): PFL1_00896.
(3) GMP <=> GDP. ATP + GMP <=> ADP + GDP (R00332, EC 2.7.4.8). Catalysed by guanylate kinase: PFL1_02109.
(4) GDP <=> GTP. ATP + GDP <=> ADP + GTP (R00330, EC 2.7.4.6). Catalysed by nucleoside-diphosphate kinase: PFL1_00970, PFL1_03908.

Reaction sequence 5
(1) GMP => Guanosine. GMP + H2O <=> Guanosine + Orthophosphate (R01227, EC 3.1.3.5). Catalysed by 5'-nucleotidase: PFL1_01095; 5'/3'-nucleotidase: PFL1_06215.
(2) Guanosine <=> Guanine. Guanosine + Orthophosphate <=> Guanine + alpha-D-Ribose 1-phosphate (R02147, EC 2.4.2.1). Catalysed by purine-nucleoside phosphorylase: PFL1_02002.
(3) Guanine => Xanthine. Guanine + H2O <=> Xanthine + Ammonia (R01676, EC 3.5.4.3). Catalysed by guanine deaminase: PFL1_01304.
(4) Xanthine => Urate. Reaction R02103 (PFL1_06549), as in step 7 of reaction sequence 2. Alternatively: Reaction R02107 (PFL1_06549), as in step 7 of reaction sequence 2.

Reaction sequence 6
(1) ADP => dADP. dADP + Thioredoxin disulfide + H2O <=> Thioredoxin + ADP (R02017, EC 1.17.4.1). Catalysed by ribonucleoside-diphosphate reductase subunit M1: PFL1_04570; ribonucleoside-diphosphate reductase subunit M2: PFL1_04725.
(2) dADP <=> dATP. ATP + dADP <=> ADP + dATP (R01137, EC 2.7.4.6). Catalysed by nucleoside-diphosphate kinase: PFL1_00970, PFL1_03908.
(3) New starting compound: GDP => dGDP. dGDP + Thioredoxin disulfide + H2O <=> GDP + Thioredoxin (R02019, EC 1.17.4.1). Catalysed by ribonucleoside-diphosphate reductase subunit M1: PFL1_04570; ribonucleoside-diphosphate reductase subunit M2: PFL1_04725.
(4) dGDP <=> dGTP. ATP + dGDP <=> ADP + dGTP (R01857, EC 2.7.4.6). Catalysed by nucleoside-diphosphate kinase: PFL1_00970, PFL1_03908.
(5) New starting compound: CDP => dCDP. dCDP + Thioredoxin disulfide + H2O <=> Thioredoxin + CDP (R02024, EC 1.17.4.1). Catalysed by ribonucleoside-diphosphate reductase subunit M1: PFL1_04570; ribonucleoside-diphosphate reductase subunit M2: PFL1_04725.
(6) dCDP => dCTP. ATP + dCDP <=> ADP + dCTP (R02326, EC 2.7.4.6). Catalysed by nucleoside-diphosphate kinase: PFL1_00970, PFL1_03908.
(7) New starting compound: UDP => dUDP. dUDP + Thioredoxin disulfide + H2O <=> Thioredoxin + UDP (R02018, EC 1.17.4.1). Catalysed by ribonucleoside-diphosphate reductase subunit M1: PFL1_04570; ribonucleoside-diphosphate reductase subunit M2: PFL1_04725.
(8) dUDP => dUTP. ATP + dUDP <=> ADP + dUTP (R02331, EC 2.7.4.6). Catalysed by nucleoside-diphosphate kinase: PFL1_00970, PFL1_03908.

Reaction sequence 7 (genes listed for only part of it)
(1) Xanthine => Urate. Reaction R02103 (PFL1_06549), as in step 7 of reaction sequence 2. Alternatively: Reaction R02107 (PFL1_06549), as in step 7 of reaction sequence 2.
(2) Urate => 5-Hydroxyisourate. Urate + Oxygen + H2O <=> 5-Hydroxyisourate + Hydrogen peroxide (R02106, EC 1.7.3.3). Catalysed by urate oxidase: PFL1_00057.
(3) 5-Hydroxyisourate => 5-Hydroxy-2-oxo-4-ureido-2,5-dihydro-1H-imidazole-5-carboxylate. 5-Hydroxyisourate + H2O <=> 5-Hydroxy-2-oxo-4-ureido-2,5-dihydro-1H-imidazole-5-carboxylate (R06601, EC 3.5.2.17). Catalysed by 5-hydroxyisourate hydrolase: PFL1_02321.
(4) 5-Hydroxy-2-oxo-4-ureido-2,5-dihydro-1H-imidazole-5-carboxylate => (S)-Allantoin. Reaction R06604. No gene is listed for this step.
(5) (S)-Allantoin <=> Allantoate. Reaction R02425. No gene is listed for this step.
(6) Allantoate <=> Urea. Allantoate + H2O <=> (S)-Ureidoglycolate + Urea (R02422, EC 3.5.3.4). Catalysed by allantoicase: PFL1_01763.

Further reactions
  D-Ribose 5-phosphate => 5-Phospho-alpha-D-ribose 1-diphosphate. ATP + D-Ribose 5-phosphate <=> AMP + 5-Phospho-alpha-D-ribose 1-diphosphate (R01049, EC 2.7.6.1). Catalysed by ribose-phosphate pyrophosphokinase: PFL1_05476, PFL1_02040.
  1-(5'-Phosphoribosyl)-5-amino-4-imidazolecarboxamide <=> 5-Amino-4-imidazolecarboxyamide. 1-(5'-Phosphoribosyl)-5-amino-4-imidazolecarboxamide + Diphosphate <=> 5-Amino-4-imidazolecarboxyamide + 5-Phospho-alpha-D-ribose 1-diphosphate (R04378, EC 2.4.2.7). Catalysed by adenine phosphoribosyltransferase: PFL1_01434.
  Adenine <=> Deoxyadenosine. Deoxyadenosine + Orthophosphate <=> Adenine + 2-Deoxy-D-ribose 1-phosphate (R02557, EC 2.4.2.1). Catalysed by purine-nucleoside phosphorylase: PFL1_02002.
  dAMP <=> dADP. ATP + dAMP <=> ADP + dADP (R01547, EC 2.7.4.3). Catalysed by adenylate kinase: PFL1_00609; adenylate kinase: PFL1_02174.
  dAMP <=> Deoxyadenosine. dAMP + H2O <=> Deoxyadenosine + Orthophosphate (R02088, EC 3.1.3.5). Catalysed by 5'-nucleotidase: PFL1_01095; 5'/3'-nucleotidase: PFL1_06215.
  Deoxyadenosine => Deoxyinosine. Deoxyadenosine + H2O <=> Deoxyinosine + Ammonia (R02556, EC 3.5.4.4). Catalysed by adenosine deaminase CECR1: PFL1_03893.
  Deoxyinosine <=> Hypoxanthine. Deoxyinosine + Orthophosphate <=> Hypoxanthine + 2-Deoxy-D-ribose 1-phosphate (R02748, EC 2.4.2.1). Catalysed by purine-nucleoside phosphorylase: PFL1_02002.
  Adenine => 8-Hydroxyadenine. Adenine + NAD+ + H2O <=> 8-Hydroxyadenine + NADH + H+ (R12987, EC 1.17.1.4). Catalysed by xanthine dehydrogenase/oxidase: PFL1_06549.
  8-Hydroxyadenine => 2,8-Dihydroxyadenine. 8-Hydroxyadenine + NAD+ + H2O <=> 2,8-Dihydroxyadenine + NADH + H+ (R12988, EC 1.17.1.4). Catalysed by xanthine dehydrogenase/oxidase: PFL1_06549.
  8-Hydroxyadenine => 2,8-Dihydroxyadenine. 8-Hydroxyadenine + H2O + Oxygen <=> 2,8-Dihydroxyadenine + Hydrogen peroxide (R12990, EC 1.17.3.2). Catalysed by xanthine dehydrogenase/oxidase: PFL1_06549.
  Adenine => 8-Hydroxyadenine. Adenine + H2O + Oxygen <=> 8-Hydroxyadenine + Hydrogen peroxide (R12989, EC 1.17.3.2). Catalysed by xanthine dehydrogenase/oxidase: PFL1_06549.
  AMP <=> Adenine. AMP + Diphosphate <=> Adenine + 5-Phospho-alpha-D-ribose 1-diphosphate (R00190, EC 2.4.2.7). Catalysed by adenine phosphoribosyltransferase: PFL1_01434.
  Adenosine <=> AMP. ATP + Adenosine <=> ADP + AMP (R00185, EC 2.7.1.20). Catalysed by adenosine kinase: PFL1_03329.
  Adenosine <=> Adenine. Adenosine + Orthophosphate <=> Adenine + alpha-D-Ribose 1-phosphate (R01561, EC 2.4.2.1). Catalysed by purine-nucleoside phosphorylase: PFL1_02002.
  Xanthosine 5'-phosphate => Xanthosine. Xanthosine 5'-phosphate + H2O <=> Xanthosine + Orthophosphate (R02719, EC 3.1.3.5). Catalysed by 5'-nucleotidase: PFL1_01095; 5'/3'-nucleotidase: PFL1_06215.
  Xanthosine <=> Xanthine. Xanthosine + Orthophosphate <=> Xanthine + alpha-D-Ribose 1-phosphate (R02297, EC 2.4.2.1). Catalysed by purine-nucleoside phosphorylase: PFL1_02002.
  Urea => HCO3- + Ammonia. Urea + 2 H2O <=> HCO3- + 2 Ammonia (R13420, EC 3.5.1.5). Catalysed by urease: PFL1_02059.
  ADP => AMP. ADP + H2O <=> AMP + Orthophosphate (R00122, EC 3.6.1.5). Catalysed by Golgi apyrase: PFL1_01049.
  ADP => P1,P4-Bis(5'-adenosyl)tetraphosphate. ADP + ATP <=> Orthophosphate + P1,P4-Bis(5'-adenosyl)tetraphosphate (R00126, EC 2.7.7.53). Catalysed by sulfate adenylyltransferase (ADP) / ATP adenylyltransferase: PFL1_05553.
  ATP => ADP. ATP + H2O <=> ADP + Orthophosphate (R00086, EC 3.6.1.5). Catalysed by Golgi apyrase: PFL1_01049.
  ATP => 3',5'-Cyclic AMP. ATP <=> 3',5'-Cyclic AMP + Diphosphate (R00089, EC 4.6.1.1). Catalysed by adenylate cyclase: PFL1_03221.
  GDP => GMP. GDP + H2O <=> GMP + Orthophosphate (R00328, EC 3.6.1.5). Catalysed by Golgi apyrase: PFL1_01049.
  dGTP => dGMP. dGTP + H2O <=> dGMP + Diphosphate (R01855, EC 3.6.1.-). Catalysed by XTP/dITP diphosphohydrolase: PFL1_00161.
  dGMP <=> Deoxyguanosine. dGMP + H2O <=> Deoxyguanosine + Orthophosphate (R01968, EC 3.1.3.5). Catalysed by 5'-nucleotidase: PFL1_01095; 5'/3'-nucleotidase: PFL1_06215.
  dGMP <=> dGDP. ATP + dGMP <=> ADP + dGDP (R02090, EC 2.7.4.8). Catalysed by guanylate kinase: PFL1_02109.
  N6-Succino-2-amino-2'-deoxyadenylate => dZMP. N6-Succino-2-amino-2'-deoxyadenylate <=> dZMP + Fumarate (R12851, EC 4.3.2.2). Catalysed by adenylosuccinate lyase: PFL1_01756.
  dZMP => dZDP. dZMP + ATP <=> dZDP + ADP (R12852, EC 2.7.4.8). Catalysed by guanylate kinase: PFL1_02109.
  dZDP => dZTP. dZDP + ATP <=> dZTP + ADP (R12853, EC 2.7.4.6). Catalysed by nucleoside-diphosphate kinase: PFL1_00970, PFL1_03908.
  Deoxyguanosine <=> Guanine. Deoxyguanosine + Orthophosphate <=> Guanine + 2-Deoxy-D-ribose 1-phosphate (R01969, EC 2.4.2.1). Catalysed by purine-nucleoside phosphorylase: PFL1_02002.
  GTP => GDP. GTP + H2O <=> GDP + Orthophosphate (R00335, EC 3.6.1.5). Catalysed by Golgi apyrase: PFL1_01049.
  Guanosine 3'-diphosphate 5'-triphosphate <=> Guanosine 3',5'-bis(diphosphate). Guanosine 3'-diphosphate 5'-triphosphate + H2O <=> Guanosine 3',5'-bis(diphosphate) + Orthophosphate (R03409, EC 3.6.1.11). Catalysed by exopolyphosphatase: PFL1_01029, PFL1_04344.
  GTP => 3',5'-Cyclic GMP. GTP <=> 3',5'-Cyclic GMP + Diphosphate (R00434, EC 4.6.1.1). Catalysed by adenylate cyclase: PFL1_03221.
  P1,P3-Bis(5'-adenosyl) triphosphate => ADP. P1,P3-Bis(5'-adenosyl) triphosphate + H2O <=> ADP + AMP (R00187, EC 3.6.1.29). Catalysed by bis(5'-adenosyl)-triphosphatase: PFL1_06241.
  ITP => IDP. ITP + H2O <=> IDP + Orthophosphate (R00719, EC 3.6.1.5). Catalysed by Golgi apyrase: PFL1_01049.
  IDP <=> ITP. ATP + IDP <=> ADP + ITP (R00722, EC 2.7.4.6). Catalysed by nucleoside-diphosphate kinase: PFL1_00970, PFL1_03908.
  ITP => IMP. ITP + H2O <=> IMP + Diphosphate (R00720, EC 3.6.1.66). Catalysed by XTP/dITP diphosphohydrolase: PFL1_00161.
  IDP => IMP. IDP + H2O <=> IMP + Orthophosphate (R00961, EC 3.6.1.5). Catalysed by Golgi apyrase: PFL1_01049.
  ADP-ribose => D-Ribose 5-phosphate. ADP-ribose + H2O <=> AMP + D-Ribose 5-phosphate (R01054, EC 3.6.1.13, 3.6.1.-). Catalysed by ADP-ribose diphosphatase: PFL1_02140.
  alpha-D-Ribose 1-phosphate <=> D-Ribose 5-phosphate (R01057, EC 5.4.2.2). Catalysed by phosphoglucomutase: PFL1_06217.
  XTP => Xanthosine 5'-phosphate. XTP + H2O <=> Xanthosine 5'-phosphate + Diphosphate (R02720, EC 3.6.1.66). Catalysed by XTP/dITP diphosphohydrolase: PFL1_00161.
  dIDP <=> dITP. ATP + dIDP <=> ADP + dITP (R03530, EC 2.7.4.6). Catalysed by nucleoside-diphosphate kinase: PFL1_00970, PFL1_03908.
  dITP => 2'-Deoxyinosine 5'-phosphate. dITP + H2O <=> 2'-Deoxyinosine 5'-phosphate + Diphosphate (R03531, EC 3.6.1.66). Catalysed by XTP/dITP diphosphohydrolase: PFL1_00161.
  3'-AMP => Adenosine. 3'-AMP + H2O <=> Adenosine + Orthophosphate (R01562, EC 3.1.3.6). Catalysed by 5'/3'-nucleotidase: PFL1_06215.
  Guanosine 3'-phosphate => Guanosine. Guanosine 3'-phosphate + H2O <=> Guanosine + Orthophosphate (R02148, EC 3.1.3.6). Catalysed by 5'/3'-nucleotidase: PFL1_06215.
  Sulfate => Adenylyl sulfate. ATP + Sulfate <=> Diphosphate + Adenylyl sulfate (R00529, EC 2.7.7.4). Catalysed by sulfate adenylyltransferase: PFL1_03220.
  Adenylyl sulfate => 3'-Phosphoadenylyl sulfate. ATP + Adenylyl sulfate <=> ADP + 3'-Phosphoadenylyl sulfate (R00509, EC 2.7.1.25). Catalysed by adenylylsulfate kinase: PFL1_02367.
  Adenylyl sulfate => P1,P4-Bis(5'-adenosyl)tetraphosphate. Adenylyl sulfate + ATP <=> Sulfate + P1,P4-Bis(5'-adenosyl)tetraphosphate (R01618, EC 2.7.7.53). Catalysed by sulfate adenylyltransferase (ADP) / ATP adenylyltransferase: PFL1_05553.

Compounds on the reference map, across all species
ATP; ADP; CO2; Ammonia; AMP; GDP; Glycine; DNA; GTP; RNA; Glyoxylate; 3'-Phosphoadenylyl sulfate; Adenosine 3',5'-bisphosphate; Sulfate; L-Glutamine; ITP; Urea; IDP; D-Ribose 5-phosphate; 5-Phospho-alpha-D-ribose 1-diphosphate; IMP; dATP; GMP; Adenine; Carbamoyl phosphate; dADP; Oxalate; Adenosine; Adenylyl sulfate; Guanine; Hypoxanthine; dGTP; HCO3-; Inosine; ADP-ribose; Deoxyguanosine; dAMP; dGDP; dGMP; Urate; Xanthine; Guanosine; Allantoate; Deoxyadenosine; 3',5'-Cyclic AMP; (S)-Ureidoglycolate; alpha-D-Ribose 1-phosphate; Xanthosine 5'-phosphate; XTP; Oxalureate; 3',5'-Cyclic GMP; Guanosine 3',5'-bis(diphosphate); P1,P4-Bis(5'-adenosyl)tetraphosphate; P1,P4-Bis(5'-guanosyl) tetraphosphate; dIDP; dITP; 3'-AMP; Oxamate; Xanthosine; (S)-Ureidoglycine; (R)(-)-Allantoin; (S)-Allantoin; 2',3'-Cyclic AMP; N-Formiminoglycine; 5-Phosphoribosylamine; Aminoimidazole ribotide; Adenosine tetraphosphate; Inosine 5'-tetraphosphate; N6-(1,2-Dicarboxyethyl)-AMP; 5'-Phosphoribosylglycinamide; 5-Amino-4-imidazolecarboxyamide; 5'-Phosphoribosyl-N-formylglycinamide; P1,P4-Bis(5'-xanthosyl) tetraphosphate; Guanosine 3'-diphosphate 5'-triphosphate; 2-(Formamido)-N1-(5'-phosphoribosyl)acetamidine; 1-(5'-Phosphoribosyl)-5-amino-4-imidazolecarboxamide; 1-(5'-Phosphoribosyl)-5-formamido-4-imidazolecarboxamide; 1-(5-Phospho-D-ribosyl)-5-amino-4-imidazolecarboxylate; 1-(5'-Phosphoribosyl)-5-amino-4-(N-succinocarboxamide)-imidazole; 5-Aminoimidazole; Deoxyinosine; Urate-3-ribonucleoside; 5-Ureido-4-imidazole carboxylate; 5-Amino-4-imidazole carboxylate; Acetyl adenylate; Guanosine 3'-phosphate; 2',3'-Cyclic GMP; Imidazolone; 2'-Deoxyinosine 5'-phosphate; P1,P3-Bis(5'-adenosyl) triphosphate; 5'-Benzoylphosphoadenosine; 5'-Butyrylphosphoinosine; 5-Hydroxyisourate; 5-Hydroxy-2-oxo-4-ureido-2,5-dihydro-1H-imidazole-5-carboxylate; 5-Carboxyamino-1-(5-phospho-D-ribosyl)imidazole; N6-Succino-2-amino-2'-deoxyadenylate; dZMP; dZDP; dZTP; 8-Hydroxyadenine; 2,8-Dihydroxyadenine

This pathway is Purine metabolism - Pseudozyma flocculosa.
KEGG pathway pfp00230
Class: Metabolism > Nucleotide metabolism

Modules complete in this genome
  De novo purine biosynthesis, PRPP + glutamine => IMP (M00048)
  Adenine ribonucleotide biosynthesis, IMP => ADP,ATP (M00049)
  Guanine ribonucleotide biosynthesis, IMP => GDP,GTP (M00050)
  Deoxyribonucleotide biosynthesis, ADP/GDP/CDP/UDP => dATP/dGTP/dCTP/dUTP (M00053)
  PRPP biosynthesis, ribose-5P => PRPP (M00005)
  Guanine ribonucleotide degradation, GMP => Urate (M00959)
  Adenine ribonucleotide degradation, AMP => Urate (M00958)

Related pathways
  Pentose phosphate pathway; Arginine biosynthesis; Alanine, aspartate and glutamate metabolism; Glycine, serine and threonine metabolism; Histidine metabolism; Glyoxylate and dicarboxylate metabolism; Thiamine metabolism; Riboflavin metabolism; Folate biosynthesis
